Organism: Pisum sativum
Source: MapMan bin assignment (PLAZA 5.0)

Genes assigned to this bin (1):
- Psat2g018080

MapMan bin: Carbohydrate metabolism > nucleotide sugar biosynthesis > UDP-N-acetylglucosamine biosynthesis > salvage biosynthesis > N-acetylglucosamine kinase
Identifier: 3.13.9.2.1
Parent bin: Carbohydrate metabolism > nucleotide sugar biosynthesis > UDP-N-acetylglucosamine biosynthesis > salvage biosynthesis
